Glycogen biosynthesis in Candidatus Accumulibacter cognatus

Class: Glycan biosynthesis. Proteins placed by automatic annotation (unreviewed entries).

Member: glucose-1-phosphate adenylyltransferase (EC 2.7.7.27). Genes: glgC_1 (AW06_001361, A0A080M882), glgC_2 (AW06_002100, A0A080M8L8)
  alpha-D-glucose 1-phosphate + ATP + H(+) = ADP-alpha-D-glucose + diphosphate [RHEA:12120]
Member: starch synthase (EC 2.4.1.21). Genes: glgA_1 (AW06_001362, A0A080M8E3)
  [(1->4)-alpha-D-glucosyl](n) + ADP-alpha-D-glucose = [(1->4)-alpha-D-glucosyl](n+1) + ADP + H(+) [RHEA:18189]
Other members. Genes: glgB (AW06_003284, A0A080MEQ2)
